MapMan bin: Chromatin organisation > post-translational histone modification > histone acetylation > NuA4 histone acetyltransferase complex > module shared with NuA4/SWR1 complexes > component ARP4
Species: Schrenkiella parvula
Database: MapMan bin assignment (PLAZA 5.0)
Identifier: 12.3.1.1.5.1
Parent bin: Chromatin organisation > post-translational histone modification > histone acetylation > NuA4 histone acetyltransferase complex > module shared with NuA4/SWR1 complexes

Genes assigned to this bin (2):
- Sp1g16390
- Sp5g29110
